D-ribose degradation in Mycolicibacterium llatzerense

Class: Carbohydrate metabolism. Proteins placed by automatic annotation (unreviewed entries).

Sub-pathway: D-ribose 5-phosphate from beta-D-ribopyranose
Step 2 of 2: ribokinase (EC 2.7.1.15). Genes: rbsK (TL10_29090, A0A0D1IW65)
  D-ribose + ATP = D-ribose 5-phosphate + ADP + H(+) [RHEA:13697]
